7,8-dihydroneopterin triphosphate biosynthesis in Arcticibacter svalbardensis MN12-7

Class: Cofactor biosynthesis. Proteins placed by automatic annotation (unreviewed entries).

Sub-pathway: 7,8-dihydroneopterin triphosphate from GTP
Step 1 of 1: GTP cyclohydrolase I (EC 3.5.4.16). Genes: ADIARSV_2435 (R9GRU5)
  GTP + H2O = 7,8-dihydroneopterin 3'-triphosphate + formate + H(+) [RHEA:17473]
